beta-Lactam resistance - Borreliella japonica
KEGG pathway bjo01501
Organism: Borreliella japonica (Prokaryotes > Bacteria > Spirochaetota > Borreliella)
Projected from a reference pathway through KEGG orthologs, so not all of it need apply to this organism.
Class: Human Diseases > Drug resistance: antimicrobial

[Interactions and regulation (reference wiring, genes placed by orthology)]
  beta-Lactam antibiotics inhibits QIA21_04295 [mrcA], mrdA, QIA21_01280 [ftsI] and the complex of QIA21_01295 [acrB] + QIA21_01300 [acrA] + QIA21_01305 [tolC].
  beta-Lactam antibiotics indirectly activates QIA21_00075 [oppA] group (QIA21_00075 [oppA], QIA21_00405 [oppA], QIA21_02220 [oppA], QIA21_02225 [oppA], QIA21_02230 [oppA], QIA21_02235 [oppB], QIA21_02240 [oppC], QIA21_02245 [oppD], QIA21_02250 [oppF]).
  QIA21_00075 [oppA] group indirectly activates QIA21_03715 [nagZ]/QIA21_04925 [nagZ].

[Genes]
  QIA21_03715: glycoside hydrolase family 3 N-terminal domain-containing protein [K01207; EC 3.2.1.52]
  QIA21_04925: glycoside hydrolase family 3 N-terminal domain-containing protein [K01207; EC 3.2.1.52]
  QIA21_00075: peptide ABC transporter substrate-binding protein [K15580]
  QIA21_00405: peptide ABC transporter substrate-binding protein [K15580]
  QIA21_02220: peptide ABC transporter substrate-binding protein [K15580]
  QIA21_02225: peptide ABC transporter substrate-binding protein [K15580]
  QIA21_02230: peptide ABC transporter substrate-binding protein [K15580]
  QIA21_02235: ABC transporter permease [K15581]
  QIA21_02240: ABC transporter permease subunit [K15582]
  QIA21_02245: ABC transporter ATP-binding protein [K15583]
  QIA21_02250: ATP-binding cassette domain-containing protein [K10823]
  QIA21_01300: efflux RND transporter periplasmic adaptor subunit [K03585]
  QIA21_01295: efflux RND transporter permease subunit [K18138]
  QIA21_01305: TolC family protein [K12340]
  QIA21_04295: penicillin-binding protein 1A [K05366; EC 2.4.99.28, 3.4.16.4]
  mrdA (QIA21_04225): penicillin-binding protein 2 [K05515; EC 3.4.16.4]
  QIA21_01280: penicillin-binding protein [K03587; EC 3.4.16.4]
